Protein translocation > nucleus > nucleocytoplasmic transport > nuclear pore complex (NPC) > outer ring > scaffold nucleoporin (NUP96/MOS3)
Carpinus fangiana, MapMan bin assignment (PLAZA 5.0)

Identifier: 23.5.1.1.1.4
Parent bin: Protein translocation > nucleus > nucleocytoplasmic transport > nuclear pore complex (NPC) > outer ring

Genes assigned to this bin (1):
- Cfa001895
